L-threonine biosynthesis in Streptomyces carminius

Class: Amino-acid biosynthesis. Proteins placed by automatic annotation (unreviewed entries).

Sub-pathway: L-threonine from L-aspartate
Step 1 of 5: aspartate kinase (EC 2.7.2.4). Genes: CUT44_19320 (A0A2M8LWA2), CUT44_18180 (A0A2M8LWV5)
  L-aspartate + ATP = 4-phospho-L-aspartate + ADP [RHEA:23776]
Step 2 of 5: aspartate-semialdehyde dehydrogenase (EC 1.2.1.11). Genes: asd (CUT44_24575, A0A2M8LSC8)
  L-aspartate 4-semialdehyde + phosphate + NADP(+) = 4-phospho-L-aspartate + NADPH + H(+) [RHEA:24284]
Step 3 of 5: homoserine dehydrogenase (EC 1.1.1.3). Genes: CUT44_19925 (A0A2M8LWB1)
  L-homoserine + NAD(+) = L-aspartate 4-semialdehyde + NADH + H(+) [RHEA:15757]
  L-homoserine + NADP(+) = L-aspartate 4-semialdehyde + NADPH + H(+) [RHEA:15761]
Step 4 of 5: homoserine kinase (EC 2.7.1.39). Genes: thrB (CUT44_19915, A0A2M8LVS6)
  L-homoserine + ATP = O-phospho-L-homoserine + ADP + H(+) [RHEA:13985]
Step 5 of 5: threonine synthase (EC 4.2.3.1). Genes: CUT44_19920 (A0A2M8LWD3)
  O-phospho-L-homoserine + H2O = L-threonine + phosphate [RHEA:10840]
